Organism: Hallella mizrahii. Proteins placed by automatic annotation (unreviewed entries).

Sub-pathway: 1,4-dihydroxy-2-naphthoate from chorismate
Step 2 of 7: 2-succinyl-5-enolpyruvyl-6-hydroxy-3-cyclohexene-1-carboxylic-acid synthase (EC 2.2.1.9). Genes: menD (FYJ73_13940, A0A7K0KIJ5)
  isochorismate + 2-oxoglutarate + H(+) = 5-enolpyruvoyl-6-hydroxy-2-succinyl-cyclohex-3-ene-1-carboxylate + CO2 [RHEA:25593]
Step 6 of 7: 1,4-dihydroxy-2-naphthoyl-CoA synthase (EC 4.1.3.36). Genes: menB (FYJ73_13935, A0A7K0KJV1)
  2-succinylbenzoyl-CoA + H(+) = 1,4-dihydroxy-2-naphthoyl-CoA + H2O [RHEA:26562]

Pathway: 1,4-dihydroxy-2-naphthoate biosynthesis (quinol/quinone metabolism) in Hallella mizrahii.
